Fatty acid oxidation in Neglecta timonensis DSM 102082
Subsystem of AGORA2 Neglecta timonensis DSM 102082, a genome-scale metabolic model of Neglecta timonensis DSM 102082, version 2.01. It holds 3 reactions and 5 genes.
Reactions are grouped by the subsystem they have in other AGORA2 strains.

- Acetyl-CoA + ATP + Bicarbonate => ADP + H+ + Malonyl-CoA + phosphate in the cytoplasm. Acetyl Coenzyme A Carboxylase (EC 6.4.1.2), encoded by BN3911_RS04030 or accD [BN3911_RS04025].
- acyl carrier protein + Malonyl-CoA <=> CoA + Malonyl-[acyl-carrier protein] in the cytoplasm. Malonyl Coenzyme A-Acp Transacylase (EC 2.3.1.85), encoded by fabD [BN3911_RS03990] or BN3911_RS03490 or acpP [BN3911_RS12105].
- acyl carrier protein + Acetyl-CoA <=> Acetyl-ACP + CoA in the cytoplasm. Acetyl Coenzyme A Acp Transacylase (EC 2.3.1.38), encoded by acpP [BN3911_RS12105].

Genes: BN3911_RS04030, accD, acpP, fabD, BN3911_RS03490